Pyruvate fermentation in Sporolactobacillus nakayamae

Class: Fermentation. Proteins placed by automatic annotation (unreviewed entries).

Sub-pathway: formate from pyruvate
Step 1 of 1: formate C-acetyltransferase (EC 2.3.1.54). Genes: SAMN02982927_03525 (A0A1I2WEJ6)
  formate + acetyl-CoA = pyruvate + CoA [RHEA:11844]
